# Retn
Organism: Mus musculus (translated from human by orthology)
Modification: phosphorylation
Evidence: text mining, prediction, high-throughput screens or automatic expansion of pathway diagrams; not curated as such by hand; the effect may be indirect
Protein name: Resistin

Proteins and sites reported downstream:
Irs1: Ser302 [REACH; PMID 22961082]; Ser632 [REACH; PMID 21478152]; Ser635 [REACH; PMID 21478152]
Sgk1: Ser422 [REACH, Sparser; PMID 26833885]